A KEGG organism pathway
Organism: Bombus pyrosoma (Eukaryotes > Animals > Insects > Hymenoptera)
The steps and any description are KEGG's general ones. This genome's genes are matched to them by orthology.

## Interactions and regulation (reference wiring, genes placed by orthology)
  122574736 [ATR] phosphorylates FANCI.
  122574736 [ATR] phosphorylates 122570498 [BRCA1].
  The complex of Usp1 + 122573616 [WDR48] inhibits Fancl.
  The complex of Fancl + 122577126 [UBE2T] ubiquitinates FANCI.
  The complex of Blm + 122567967 [RMI1] + Top3beta/Top3alpha binds RpA-70/122573223 [RPA3].
  122570444 [BRIP1] binds 122568975 [BRCA2].
  122570444 [BRIP1] activates the complex of Mlh1 + Pms2.
  122568975 [BRCA2] activates 122567340 [RAD51].
  122575272 [FAN1] activates the complex of Mlh1 + Pms2.

## Genes
  122574736: serine/threonine-protein kinase atr [K06640; EC 2.7.11.1]
  Fancl (122573875): E3 ubiquitin-protein ligase FANCL isoform X1 [K10606; EC 2.3.2.27]
  122573616: WD repeat-containing protein 48 [K15361]
  Usp1 (122571798): ubiquitin carboxyl-terminal hydrolase 1 [K11832; EC 3.4.19.12]
  122577126: ubiquitin-conjugating enzyme E2 T-like isoform X1 [K13960; EC 2.3.2.23]
  FANCI (122575445): Fanconi anemia group I protein isoform X1 [K10895]
  122568975: breast cancer type 2 susceptibility protein homolog isoform X1 [K08775]
  122567340: DNA repair protein RAD51 homolog A-like [K04482]
  122570498: breast cancer type 1 susceptibility protein homolog isoform X1 [K10605; EC 2.3.2.27]
  122570444: Fanconi anemia group J protein homolog [K15362; EC 5.6.2.3]
  122575272: fanconi-associated nuclease 1-like isoform X1 [K15363; EC 3.1.21.-, 3.1.4.1]
  Mlh1 (122575559): DNA mismatch repair protein Mlh1 isoform X1 [K08734]
  Pms2 (122573179): mismatch repair endonuclease PMS2 isoform X1 [K10858]
  Rev1 (122574099): DNA repair protein REV1 [K03515; EC 2.7.7.-]
  DNApol-zeta (122577245): DNA polymerase zeta catalytic subunit isoform X1 [K02350; EC 2.7.7.7]
  DNApol-eta (122573235): DNApol-eta isoform X1 [K03509; EC 2.7.7.7]
  PolI (122567763): DNA polymerase iota [K03510; EC 2.7.7.7]
  122567967: recQ-mediated genome instability protein 1-like isoform X1 [K10990]
  Top3beta (122573701): DNA topoisomerase 3-beta-1 isoform X1 [K03165; EC 5.6.2.1]
  Top3alpha (122575106): DNA topoisomerase 3-alpha isoform X1 [K03165; EC 5.6.2.1]
  Blm (122568588): Bloom syndrome protein homolog isoform X1 [K10901; EC 5.6.2.4]
  RpA-70 (122567477): replication protein [K07466]
  122570771: replication protein
  122570772: replication protein
  122573223: uncharacterized protein LOC122573223 isoform X1 [K10740]
  mus81 (122572725): crossover junction endonuclease MUS81 isoform X1 [K08991; EC 3.1.22.-]
  mms4 (122575351): crossover junction endonuclease EME1 [K10882; EC 3.1.22.-]
  mei-9 (122568330): DNA repair endonuclease XPF [K10848; EC 3.1.-.-]
  Ercc1 (122576059): DNA excision repair protein ERCC-1 [K10849]
  slx1 (122568202): structure-specific endonuclease subunit slx1 [K15078; EC 3.6.1.-]

The pathway described above: Fanconi anemia pathway - Bombus pyrosoma
KEGG pathway bpyo03460
Class: Genetic Information Processing > Replication and repair

The Fanconi anemia pathway is required for the efficient repair of damaged DNA, especially interstrand cross-links (ICLs). DNA ICL is directly recognized by FANCM and associated proteins, that recruit the FA core complex. The FA core complex monoubiquitinates FANCD2 and FANCI. The monoubiquitinated FANCD2/FANCI becomes an active form and interacts with a series of DNA repair proteins and facilitates downstream repair pathways. Fanconi anemia is caused by mutations in one of at least 13 FA genes and is characterized by congenital growth abnormalities, bone marrow failure and cancer predisposition.
